Oxidative phosphorylation in Nocardia brasiliensis ATCC 700358

Class: Energy metabolism. Proteins placed by automatic annotation (unreviewed entries).

Member: cytochrome-c oxidase (EC 7.1.1.9). Genes: O3I_022135 (K0EY13), O3I_032175 (K0F496), O3I_034450 (K0F5I1)
  4 Fe(II)-[cytochrome c] + O2 + 8 H(+)(in) = 4 Fe(III)-[cytochrome c] + 2 H2O + 4 H(+)(out) [RHEA:11436]
